A KEGG organism pathway
Organism: Saxibacter everestensis (Prokaryotes > Bacteria > Actinomycetota > Saxibacter)
Genes are placed on KEGG's reference pathway by orthology. The organism may not use every step.

## Reaction sequence 1
1) beta-D-Glucose 6-phosphate => D-Glucono-1,5-lactone 6-phosphate. beta-D-Glucose 6-phosphate + NADP+ <=> D-Glucono-1,5-lactone 6-phosphate + NADPH + H+ (R02736, EC 1.1.1.363, 1.1.1.49). Catalysed by glucose-6-phosphate 1-dehydrogenase: LWF01_05480, zwf (LWF01_08255). Alternatively: beta-D-Glucose 6-phosphate + NAD+ <=> D-Glucono-1,5-lactone 6-phosphate + NADH + H+ (R10907, EC 1.1.1.363). Catalysed by glucose-6-phosphate 1-dehydrogenase: LWF01_05480, zwf.
2) D-Glucono-1,5-lactone 6-phosphate => 6-Phospho-D-gluconate. D-Glucono-1,5-lactone 6-phosphate + H2O <=> 6-Phospho-D-gluconate (R02035, EC 3.1.1.31). Catalysed by 6-phosphogluconolactonase: pgl (LWF01_08265).
3) 6-Phospho-D-gluconate => D-Ribulose 5-phosphate. 6-Phospho-D-gluconate + NADP+ <=> D-Ribulose 5-phosphate + CO2 + NADPH + H+ (R01528, EC 1.1.1.44). Catalysed by 6-phosphogluconate dehydrogenase: gndA (LWF01_14675), gnd (LWF01_17075). Alternatively: 6-Phospho-D-gluconate + NAD+ <=> D-Ribulose 5-phosphate + CO2 + NADH + H+ (R10221, EC 1.1.1.343). Catalysed by 6-phosphogluconate dehydrogenase: gndA, gnd.
4) D-Ribulose 5-phosphate <=> D-Xylulose 5-phosphate (R01529, EC 5.1.3.1). Catalysed by ribulose-phosphate 3-epimerase: rpe (LWF01_08590).
5) From the product of step 3: D-Ribulose 5-phosphate <=> D-Ribose 5-phosphate. D-Ribose 5-phosphate <=> D-Ribulose 5-phosphate (R01056, EC 5.3.1.6). Catalysed by ribose 5-phosphate isomerase B: LWF01_09750, LWF01_14635, LWF01_18490.
6) D-Ribose 5-phosphate + D-Xylulose 5-phosphate <=> Sedoheptulose 7-phosphate + D-Glyceraldehyde 3-phosphate. Sedoheptulose 7-phosphate + D-Glyceraldehyde 3-phosphate <=> D-Ribose 5-phosphate + D-Xylulose 5-phosphate (R01641, EC 2.2.1.1). Catalysed by transketolase: tkt (LWF01_08240).
7) Sedoheptulose 7-phosphate + D-Glyceraldehyde 3-phosphate <=> D-Erythrose 4-phosphate + D-Fructose 6-phosphate (R08575, EC 2.2.1.2). Catalysed by transaldolase: tal (LWF01_08245).
8) D-Erythrose 4-phosphate + D-Xylulose 5-phosphate <=> D-Fructose 6-phosphate + D-Glyceraldehyde 3-phosphate. D-Fructose 6-phosphate + D-Glyceraldehyde 3-phosphate <=> D-Erythrose 4-phosphate + D-Xylulose 5-phosphate (R01067, EC 2.2.1.1). Catalysed by transketolase: tkt.
9) D-Fructose 6-phosphate <=> alpha-D-Glucose 6-phosphate. alpha-D-Glucose 6-phosphate <=> D-Fructose 6-phosphate (R13199, EC 5.3.1.9). Catalysed by glucose-6-phosphate isomerase: LWF01_08250.
10) alpha-D-Glucose 6-phosphate <=> beta-D-Glucose 6-phosphate (R02739, EC 5.3.1.9). Catalysed by glucose-6-phosphate isomerase: LWF01_08250.

## Reaction sequence 2 (genes listed for only part of it)
1) D-Ribulose 5-phosphate + Formaldehyde <=> D-arabino-Hex-3-ulose 6-phosphate. Reaction R05338. No gene is listed for this step.
2) D-arabino-Hex-3-ulose 6-phosphate <=> D-Fructose 6-phosphate. Reaction R05339. No gene is listed for this step.
3) D-Fructose 6-phosphate => D-Fructose 1,6-bisphosphate. ATP + D-Fructose 6-phosphate <=> ADP + D-Fructose 1,6-bisphosphate (R00756, EC 2.7.1.11). Catalysed by ATP-dependent phosphofructokinase / diphosphate-dependent phosphofructokinase: LWF01_12405.
4) D-Fructose 1,6-bisphosphate <=> D-Glyceraldehyde 3-phosphate. D-Fructose 1,6-bisphosphate <=> Glycerone phosphate + D-Glyceraldehyde 3-phosphate (R01068, EC 4.1.2.13). Catalysed by fructose-bisphosphate aldolase, class II: LWF01_00355, fbaA (LWF01_00380), fbaA (LWF01_14755).

## Further reactions
- 2-Dehydro-3-deoxy-6-phospho-D-gluconate <=> D-Glyceraldehyde 3-phosphate + Pyruvate (R05605, EC 4.1.2.14). Catalysed by 2-dehydro-3-deoxyphosphogluconate aldolase / (4S)-4-hydroxy-2-oxoglutarate aldolase: LWF01_15645.
- D-Ribose 5-phosphate <=> 5-Phospho-alpha-D-ribose 1-diphosphate. ATP + D-Ribose 5-phosphate <=> AMP + 5-Phospho-alpha-D-ribose 1-diphosphate (R01049, EC 2.7.6.1). Catalysed by ribose-phosphate pyrophosphokinase: LWF01_11605.
- 2-Dehydro-3-deoxy-D-gluconate => 2-Dehydro-3-deoxy-6-phospho-D-gluconate. ATP + 2-Dehydro-3-deoxy-D-gluconate <=> ADP + 2-Dehydro-3-deoxy-6-phospho-D-gluconate (R01541, EC 2.7.1.45). Catalysed by 2-dehydro-3-deoxygluconokinase: LWF01_15640.
- D-Fructose 6-phosphate <=> D-Fructose 1,6-bisphosphate. Diphosphate + D-Fructose 6-phosphate <=> Orthophosphate + D-Fructose 1,6-bisphosphate (R00764, EC 2.7.1.90). Catalysed by ATP-dependent phosphofructokinase / diphosphate-dependent phosphofructokinase: LWF01_12405.
- D-Fructose 1,6-bisphosphate => D-Fructose 6-phosphate. D-Fructose 1,6-bisphosphate + H2O <=> D-Fructose 6-phosphate + Orthophosphate (R00762, EC 3.1.3.11). Catalysed by fructose-1,6-bisphosphatase II: glpX (LWF01_10960).
- alpha-D-Glucose 6-phosphate <=> beta-D-Fructose 6-phosphate (R02740, EC 5.3.1.9). Catalysed by glucose-6-phosphate isomerase: LWF01_08250.
- D-Gluconic acid => 6-Phospho-D-gluconate. ATP + D-Gluconic acid <=> ADP + 6-Phospho-D-gluconate (R01737, EC 2.7.1.12). Catalysed by gluconokinase: LWF01_14670.
- D-Ribose <=> D-Ribose 5-phosphate. ATP + D-Ribose <=> ADP + D-Ribose 5-phosphate (R01051, EC 2.7.1.15). Catalysed by ribokinase: LWF01_03850, LWF01_16245.
- alpha-D-Ribose 1-phosphate <=> D-Ribose 5-phosphate (R01057, EC 5.4.2.2). Catalysed by phosphoglucomutase: pgm (LWF01_14200).
- 2-Deoxy-D-ribose 5-phosphate <=> D-Glyceraldehyde 3-phosphate. 2-Deoxy-D-ribose 5-phosphate <=> D-Glyceraldehyde 3-phosphate + Acetaldehyde (R01066, EC 4.1.2.4). Catalysed by deoxyribose-phosphate aldolase: deoC (LWF01_11080).
- Deoxyribose <=> 2-Deoxy-D-ribose 5-phosphate. 2-Deoxy-D-ribose 5-phosphate + ADP <=> Deoxyribose + ATP (R02750, EC 2.7.1.15). Catalysed by ribokinase: LWF01_03850, LWF01_16245.

The pathway described above: Pentose phosphate pathway - Saxibacter everestensis
KEGG pathway sevr00030
Class: Metabolism > Carbohydrate metabolism

## Modules complete in this genome
- Pentose phosphate pathway (Pentose phosphate cycle) (M00004)
- PRPP biosynthesis, ribose-5P => PRPP (M00005)
- Pentose phosphate pathway, oxidative phase, glucose-6P => ribulose-5P (M00006)
- Pentose phosphate pathway, non-oxidative phase, fructose-6P => ribose-5P (M00007)
